L-threonine biosynthesis in Aquilegia coerulea

Class: Amino-acid biosynthesis. Proteins placed by automatic annotation (unreviewed entries).

Sub-pathway: L-threonine from L-aspartate
Step 1 of 5: aspartate kinase (EC 2.7.2.4). Genes: AQUCO_00901083v1 (A0A2G5EGP4)
  L-aspartate + ATP = 4-phospho-L-aspartate + ADP [RHEA:23776]
Step 1 of 5: aspartate kinase (EC 2.7.2.4); homoserine dehydrogenase (EC 1.1.1.3). Genes: AQUCO_07400096v1 (A0A2G5CAY0), AQUCO_01700092v1 (A0A2G5DL62)
  L-aspartate + ATP = 4-phospho-L-aspartate + ADP [RHEA:23776]
  L-homoserine + NADP(+) = L-aspartate 4-semialdehyde + NADPH + H(+) [RHEA:15761]
Step 2 of 5: aspartate-semialdehyde dehydrogenase (EC 1.2.1.11). Genes: AQUCO_01500443v1 (A0A2G5DTV0)
  L-aspartate 4-semialdehyde + phosphate + NADP(+) = 4-phospho-L-aspartate + NADPH + H(+) [RHEA:24284]
Step 3 of 5: homoserine dehydrogenase (EC 1.1.1.3). Genes: AQUCO_01700092v1 (A0A2G5DL53)
  L-homoserine + NADP(+) = L-aspartate 4-semialdehyde + NADPH + H(+) [RHEA:15761]
Step 4 of 5: homoserine kinase (EC 2.7.1.39). Genes: A0A097PK71, AQUCO_02200207v1 (A0A2G5DDJ7)
  L-homoserine + ATP = O-phospho-L-homoserine + ADP + H(+) [RHEA:13985]
Step 5 of 5: threonine synthase (EC 4.2.3.1). Genes: AQUCO_07600144v1 (A0A2G5C931)
  O-phospho-L-homoserine + H2O = L-threonine + phosphate [RHEA:10840]
